Organism: Tripterygium wilfordii
Source: MapMan bin assignment (PLAZA 5.0)

Genes assigned to this bin (1):
- TWI81G0796

MapMan bin: Protein modification > phosphorylation > TKL protein kinase superfamily > receptor-like protein kinase (RLCK-XIII)
Identifier: 18.4.1.43
Parent bin: Protein modification > phosphorylation > TKL protein kinase superfamily
